Beta-alanine biosynthesis I

Organism: Cyanidioschyzon merolae
Source: Plant Reactome R-CME-1119567; GO: beta-alanine biosynthetic process (GO:0019483)

Inferred computationally, by protein orthology, from the curated rice pathway; names of forms and residue numbers follow that pathway's proteins.

Parent pathway: Amino acid biosynthesis

Steps:

(1) Conversion of 1,3-diaminopropane to 3-aminopropionaldehyde
Reaction: 1,3-diaminopropane + H2O + O2 -> 3-aminopropionaldehyde + NH3 + H2O2
Compartment: cytosol
Enzyme or catalyst: Homologues of Amine oxidase, primary methylamine oxidase activity (EC 1.4.3.21)
Where:
  1,3-diaminopropane = trimethylenediamine
  3-aminopropionaldehyde = 3-aminopropanal
  Homologues of Amine oxidase = any of CYME_CMT003C, CYME_CMI002C, CYME_CMS002C

Members (3): CYME_CMI002C, CYME_CMS002C, CYME_CMT003C